# Cornified envelope formation - Salipiger profundus
KEGG pathway tpro04382
Organism: Salipiger profundus (Prokaryotes > Bacteria > Alphaproteobacteria > Salipiger)
Projected from a reference pathway through KEGG orthologs, so not all of it need apply to this organism.
Class: Organismal Systems > Development and regeneration

[Genes]
* Ga0080559_TMP2212: histidine ammonia-lyase [K01745; EC 4.3.1.3]
* Ga0080559_TMP1439: ceramide glucosyltransferase [K29114; EC 2.4.1.-]
